Organism: Oryza sativa ssp. japonica
Source: MapMan bin assignment (PLAZA 5.0)

Genes assigned to this bin (4):
LOC4325946, LOC4327180, LOC4339322, LOC4339450

MapMan bin: Vesicle trafficking > post-Golgi trafficking > vesicle tethering > RAB-GTPase activities > G-class RAB GTPase
Identifier: 22.3.4.1.7
Parent bin: Vesicle trafficking > post-Golgi trafficking > vesicle tethering > RAB-GTPase activities
